Photobacterium_phosphoreum_S22_bc18__testmultiplegenomes.RAST.fbamodel (TheMEMOLab/SalmonMicrobialGenomeAtlas_SMGA): Pentose and glucuronate interconversions
Organism: Photobacterium phosphoreum
4 reactions and 4 genes.
The model file names no subsystems; reactions are grouped by the subsystem or pathway that their identifiers have in BiGG, VMH, KEGG or MetaCyc, so a group may be only a fragment of its pathway.

1. 5-Dehydro-4-deoxy-D-glucuronate ketol-isomerase (rxn03043_c0), EC 5.3.1.17
   5-Dehydro-4-deoxy-D-glucuronate <-> 2,5-Diketo-3-deoxy-D-gluconate  (cytosol_0)
   Genes: Photobacterium_phosphoreum_S22_bc18__testmultiplegenomes.RAST.CDS.4162

2. 2-Dehydro-3-deoxy-D-gluconate:NAD+ 5-oxidoreductase (rxn01124_c0), EC 1.1.1.125, 1.1.1.127
   NAD + 2-keto-3-deoxygluconate <-> NADH + H+ + 2,5-Diketo-3-deoxy-D-gluconate  (cytosol_0)
   Genes: Photobacterium_phosphoreum_S22_bc18__testmultiplegenomes.RAST.CDS.4161

3. UTP:alpha-D-glucose-1-phosphate uridylyltransferase (rxn00213_c0), EC 2.7.7.9
   UTP + Glucose-1-phosphate -> PPi + UDP-glucose  (cytosol_0)
   Genes: Photobacterium_phosphoreum_S22_bc18__testmultiplegenomes.RAST.CDS.2300

4. UDP glucose NAD plus 6 oxidoreductase (rxn00211_c0), EC 1.1.1.22
   H2O + 2 NAD + UDP-glucose <-> 2 NADH + 3 H+ + UDPglucuronate  (cytosol_0)
   Genes: Photobacterium_phosphoreum_S22_bc18__testmultiplegenomes.RAST.CDS.304

Genes: Photobacterium_phosphoreum_S22_bc18__testmultiplegenomes.RAST.CDS.304, Photobacterium_phosphoreum_S22_bc18__testmultiplegenomes.RAST.CDS.4162, Photobacterium_phosphoreum_S22_bc18__testmultiplegenomes.RAST.CDS.2300, Photobacterium_phosphoreum_S22_bc18__testmultiplegenomes.RAST.CDS.4161